Riboflavin metabolism - Anopheles merus
KEGG pathway amer00740
Organism: Anopheles merus (Eukaryotes > Animals > Insects > Diptera)
Derived from the reference map by orthology, which does not show that the pathway is active here.
Only part of this genome's gene assignments is listed here.
Class: Metabolism > Metabolism of cofactors and vitamins

Reactions:
- FMN => FAD. ATP + FMN <=> Diphosphate + FAD (R00161, EC 2.7.7.2). Catalysed by FAD synthetase: 121587769.
- FMN => Riboflavin. FMN + H2O <=> Riboflavin + Orthophosphate (R00548, EC 3.1.3.2). Catalysed by lysosomal acid phosphatase: Acph-1 (121590642).
- Riboflavin => Reduced riboflavin. Reduced riboflavin + NADP+ <=> Riboflavin + NADPH + H+ (R05707, EC 1.5.1.30). Catalysed by biliverdin reductase / flavin reductase: 121588441.
- FAD => FADH2. FAD + NADPH + H+ <=> FADH2 + NADP+ (R09520, EC 1.5.1.30). Catalysed by biliverdin reductase / flavin reductase: 121588441.
